S-adenosyl-L-methionine biosynthesis in Bradyrhizobium cajani

Class: Amino-acid biosynthesis. Proteins placed by automatic annotation (unreviewed entries).

Sub-pathway: S-adenosyl-L-methionine from L-methionine
Step 1 of 1: methionine adenosyltransferase (EC 2.5.1.6). Genes: metK (GPL20_00135, A0A844T540)
  L-methionine + ATP + H2O = S-adenosyl-L-methionine + phosphate + diphosphate [RHEA:21080]
